Organism: Caballeronia sordidicola. Proteins placed by automatic annotation (unreviewed entries).

Member: methylisocitrate lyase (EC 4.1.3.30). Genes: prpB (AWB64_03611, A0A158GV61), prpB (BSU04_43530, A0A226WMX6), prpB (PAMC26510_29055, A0A242MAF9)
  (2S,3R)-3-hydroxybutane-1,2,3-tricarboxylate = pyruvate + succinate [RHEA:16809]

Pathway: propanoate degradation (organic acid metabolism) in Caballeronia sordidicola.
